Fatty acid biosynthesis in Drosophila grimshawi
Subsystem of Path2Models BMID000000141261, a genome-scale metabolic model of Drosophila grimshawi. It holds 46 reactions and 21 genes.
The model assigns no subsystems; reactions are grouped by the KEGG pathway of their KEGG reaction, so a group may be only a fragment of its pathway. Arrows are two-way because the pipeline did not curate directions.

1. Hexadecanoyl-[acyl-carrier protein:malonyl-CoA C-acyltransferase(decarboxylating, oxoacyl- and enoyl-reducing and thioester-hydrolysing), EC 1.3.1.10, 2.3.1.85
   H(+) + trans-Hexadec-2-enoyl-[acp] + NADPH ⇌ NADP(+) + palmitoyl-[acyl-carrier protein]  (intracellular)
   Genes: FASN2 [Dgri_GH10962] or FASN1 [Dgri_GH10963] or Dgri_GH20680

2. R07762, EC 2.3.1.179, 2.3.1.199, 2.3.1.41
   CO(2) + 3-Oxostearoyl-[acp] + holo-[acyl-carrier protein] ⇌ carboxyacetyl-[acyl-carrier protein] + palmitoyl-[acyl-carrier protein]  (intracellular)
   Genes: LOC6563045 [Dgri_GH18374]

3. Oleoyl-[acyl-carrier protein] hydrolase, EC 2.3.1.85, 3.1.2.14
   H2O + palmitoyl-[acyl-carrier protein] ⇌ H(+) + palmitate + holo-[acyl-carrier protein]  (intracellular)
   Genes: FASN2 [Dgri_GH10962] or FASN1 [Dgri_GH10963] or Dgri_GH20680

4. R08159, EC 3.1.2.14
   H2O + myristoyl-[acyl-carrier protein] ⇌ H(+) + myristate + holo-[acyl-carrier protein]  (intracellular)
   Genes: FASN2 [Dgri_GH10962] or FASN1 [Dgri_GH10963] or Dgri_GH20680

5. Tetradecanoyl-[acyl-carrier protein]:malonyl-[acyl-carrier-protein] C-acyltransferase (decarboxylating), EC 2.3.1.179, 2.3.1.180, 2.3.1.41, 2.3.1.85, 2.3.1.86
   CO(2) + 3-oxopalmitoyl-[acyl-carrier protein] + holo-[acyl-carrier protein] ⇌ carboxyacetyl-[acyl-carrier protein] + myristoyl-[acyl-carrier protein]  (intracellular)
   Genes: LOC6563045 [Dgri_GH18374] or FASN2 [Dgri_GH10962] or FASN1 [Dgri_GH10963] or Dgri_GH20680

6. dodecanoyl-[acyl-carrier-protein]:malonyl-[acyl-carrier-protein] C-acyltransferase (decarboxylating), EC 2.3.1.179, 2.3.1.180, 2.3.1.41, 2.3.1.85, 2.3.1.86
   CO(2) + 3-Oxotetradecanoyl-[acp] + holo-[acyl-carrier protein] ⇌ carboxyacetyl-[acyl-carrier protein] + a dodecanoyl-[acp]  (intracellular)
   Genes: LOC6563045 [Dgri_GH18374] or FASN2 [Dgri_GH10962] or FASN1 [Dgri_GH10963] or Dgri_GH20680

7. Dodecanoyl-[acyl-carrier protein]: malonyl-CoA C-acyltransferase(decarboxylating, oxoacyl- and enoyl-reducing and thioester-hydrolysing), EC 1.3.1.10, 2.3.1.85
   H(+) + trans-Dodec-2-enoyl-[acp] + NADPH ⇌ NADP(+) + a dodecanoyl-[acp]  (intracellular)
   Genes: FASN2 [Dgri_GH10962] or FASN1 [Dgri_GH10963] or Dgri_GH20680

8. Dodecanoyl-[acyl-carrier protein]:malonyl-CoA C-acyltransferase(decarboxylating, oxoacyl- and enoyl-reducing), EC 1.3.1.9, 2.3.1.86
   H(+) + NADH(2-) + trans-Dodec-2-enoyl-[acp] ⇌ a dodecanoyl-[acp] + NAD(+)  (intracellular)
   Genes: FASN2 [Dgri_GH10962] or FASN1 [Dgri_GH10963] or Dgri_GH20680

9. R07765, EC 1.3.1.93
   H(+) + NADH(2-) + (2E)-Octadecenoyl-[acp] ⇌ Octadecanoyl-[acyl-carrier protein] + NAD(+)  (intracellular)
   Genes: Sc2 [Dgri_GH15767]

10. Acyl-[acyl-carrier-protein],hydrogen-donor:oxygen oxidoreductase, EC 1.14.19.2
   Oleoyl-[acyl-carrier protein] + 2 H2O + an oxidized electron acceptor ⇌ Octadecanoyl-[acyl-carrier protein] + AH2 + dioxygen  (intracellular)
   Genes: LOC6564006 [Dgri_GH18422] or LOC6564005 [Dgri_GH18423] or LOC6564004 [Dgri_GH18424] or LOC6563811 [Dgri_GH18426] or LOC6567485 [Dgri_GH21218] or LOC6567487 [Dgri_GH21229]

11. Hexadecanoyl-[acyl-carrier protein]:malonyl-CoA C-acyltransferase(decarboxylating, oxoacyl- and enoyl-reducing), EC 1.3.1.9, 2.3.1.86
   H(+) + NADH(2-) + trans-Hexadec-2-enoyl-[acp] ⇌ NAD(+) + palmitoyl-[acyl-carrier protein]  (intracellular)
   Genes: FASN2 [Dgri_GH10962] or FASN1 [Dgri_GH10963] or Dgri_GH20680

12. Tetradecanoyl-[acyl-carrier protein]:malonyl-CoA C-acyltransferase(decarboxylating, oxoacyl- and enoyl-reducing), EC 1.3.1.9, 2.3.1.86
   H(+) + NADH(2-) + trans-Tetradec-2-enoyl-[acp] ⇌ myristoyl-[acyl-carrier protein] + NAD(+)  (intracellular)
   Genes: FASN2 [Dgri_GH10962] or FASN1 [Dgri_GH10963] or Dgri_GH20680

13. Tetradecanoyl-[acyl-carrier protein]:malonyl-CoA C-acyltransferase(decarboxylating, oxoacyl- and enoyl-reducing and thioester-hydrolysing), EC 1.3.1.10, 2.3.1.85
   H(+) + trans-Tetradec-2-enoyl-[acp] + NADPH ⇌ NADP(+) + myristoyl-[acyl-carrier protein]  (intracellular)
   Genes: FASN2 [Dgri_GH10962] or FASN1 [Dgri_GH10963] or Dgri_GH20680

14. (3R)-3-Hydroxypalmitoyl-[acyl-carrier-protein]:NADP+ oxidoreductase, EC 1.1.1.100, 2.3.1.85, 2.3.1.86
   H(+) + 3-oxopalmitoyl-[acyl-carrier protein] + NADPH ⇌ (3R)-3-Hydroxypalmitoyl-[acyl-carrier protein] + NADP(+)  (intracellular)
   Genes: FASN2 [Dgri_GH10962] or FASN1 [Dgri_GH10963] or Dgri_GH20680

15. (3R)-3-Hydroxypalmitoyl-[acyl-carrier-protein] hydro-lyase, EC 2.3.1.85, 2.3.1.86, 4.2.1.59, 4.2.1.61
   H2O + trans-Hexadec-2-enoyl-[acp] ⇌ (3R)-3-Hydroxypalmitoyl-[acyl-carrier protein]  (intracellular)
   Genes: FASN2 [Dgri_GH10962] or FASN1 [Dgri_GH10963] or Dgri_GH20680

16. (3R)-3-Hydroxytetradecanoyl-[acyl-carrier-protein]:NADP+ oxidoreductase, EC 1.1.1.100, 2.3.1.85, 2.3.1.86
   H(+) + 3-Oxotetradecanoyl-[acp] + NADPH ⇌ (3R)-3-Hydroxytetradecanoyl-[acyl-carrier protein] + NADP(+)  (intracellular)
   Genes: FASN2 [Dgri_GH10962] or FASN1 [Dgri_GH10963] or Dgri_GH20680

17. (3R)-3-Hydroxypalmitoyl-[acyl-carrier-protein] hydro-lyase, EC 2.3.1.85, 2.3.1.86, 4.2.1.59, 4.2.1.61
   H2O + trans-Tetradec-2-enoyl-[acp] ⇌ (3R)-3-Hydroxytetradecanoyl-[acyl-carrier protein]  (intracellular)
   Genes: FASN2 [Dgri_GH10962] or FASN1 [Dgri_GH10963] or Dgri_GH20680

18. (3R)-3-Hydroxydodecanoyl-[acyl-carrier-protein]:NADP+ oxidoreductase, EC 1.1.1.100, 2.3.1.85, 2.3.1.86
   H(+) + 3-Oxododecanoyl-[acp] + NADPH ⇌ (R)-3-Hydroxydodecanoyl-[acp] + NADP(+)  (intracellular)
   Genes: FASN2 [Dgri_GH10962] or FASN1 [Dgri_GH10963] or Dgri_GH20680

19. (3R)-3-Hydroxybutanoyl-[acyl-carrier-protein] hydro-lyase, EC 2.3.1.85, 2.3.1.86, 4.2.1.58, 4.2.1.59, 4.2.1.60, 4.2.1.61
   H2O + trans-Dodec-2-enoyl-[acp] ⇌ (R)-3-Hydroxydodecanoyl-[acp]  (intracellular)
   Genes: FASN2 [Dgri_GH10962] or FASN1 [Dgri_GH10963] or Dgri_GH20680

20. Decanoyl-[acyl-carrier protein]:malonyl-CoA C-acyltransferase(decarboxylating, oxoacyl- and enoyl-reducing and thioester-hydrolysing), EC 1.3.1.10, 2.3.1.85
   H(+) + trans-Dec-2-enoyl-[acp] + NADPH ⇌ decanoyl-[acyl-carrier protein] + NADP(+)  (intracellular)
   Genes: FASN2 [Dgri_GH10962] or FASN1 [Dgri_GH10963] or Dgri_GH20680

21. Decanoyl-[acyl-carrier protein]:malonyl-[acyl-carrier-protein] C-acyltransferase (decarboxylating), EC 2.3.1.179, 2.3.1.180, 2.3.1.41, 2.3.1.85, 2.3.1.86
   CO(2) + 3-Oxododecanoyl-[acp] + holo-[acyl-carrier protein] ⇌ decanoyl-[acyl-carrier protein] + carboxyacetyl-[acyl-carrier protein]  (intracellular)
   Genes: LOC6563045 [Dgri_GH18374] or FASN2 [Dgri_GH10962] or FASN1 [Dgri_GH10963] or Dgri_GH20680

22. Decanoyl-[acyl-carrier protein]:malonyl-CoA C-acyltransferase(decarboxylating, oxoacyl- and enoyl-reducing), EC 1.3.1.9, 2.3.1.86
   H(+) + NADH(2-) + trans-Dec-2-enoyl-[acp] ⇌ decanoyl-[acyl-carrier protein] + NAD(+)  (intracellular)
   Genes: FASN2 [Dgri_GH10962] or FASN1 [Dgri_GH10963] or Dgri_GH20680

23. Octanoyl-[acyl-carrier protein]:malonyl-CoA C-acyltransferase(decarboxylating, oxoacyl- and enoyl-reducing), EC 1.3.1.9, 2.3.1.86
   H(+) + NADH(2-) + trans-Oct-2-enoyl-[acp] ⇌ NAD(+) + octanoyl-[acyl-carrier protein]  (intracellular)
   Genes: FASN2 [Dgri_GH10962] or FASN1 [Dgri_GH10963] or Dgri_GH20680

24. Hexanoyl-[acyl-carrier protein]:malonyl-CoA C-acyltransferase(decarboxylating, oxoacyl- and enoyl-reducing), EC 1.3.1.9, 2.3.1.86
   H(+) + NADH(2-) + trans-Hex-2-enoyl-[acp] ⇌ Hexanoyl-[acp] + NAD(+)  (intracellular)
   Genes: FASN2 [Dgri_GH10962] or FASN1 [Dgri_GH10963] or Dgri_GH20680

25. hexanoyl-[acyl-carrier protein]:malonyl-[acyl-carrier-protein] C-acyltransferase (decarboxylating), EC 2.3.1.179, 2.3.1.180, 2.3.1.41, 2.3.1.85, 2.3.1.86
   CO(2) + 3-Oxooctanoyl-[acp] + holo-[acyl-carrier protein] ⇌ carboxyacetyl-[acyl-carrier protein] + Hexanoyl-[acp]  (intracellular)
   Genes: LOC6563045 [Dgri_GH18374] or FASN2 [Dgri_GH10962] or FASN1 [Dgri_GH10963] or Dgri_GH20680

26. Hexanoyl-[acyl-carrier protein]:oxoacyl- and enoyl-reducing and thioester-hydrolysing), EC 1.3.1.10, 2.3.1.85
   H(+) + trans-Hex-2-enoyl-[acp] + NADPH ⇌ Hexanoyl-[acp] + NADP(+)  (intracellular)
   Genes: FASN2 [Dgri_GH10962] or FASN1 [Dgri_GH10963] or Dgri_GH20680

27. (3R)-3-Hydroxydecanoyl-[acyl-carrier-protein]:NADP+ oxidoreductase, EC 1.1.1.100, 2.3.1.85, 2.3.1.86
   H(+) + 3-Oxodecanoyl-[acp] + NADPH ⇌ (3R)-3-Hydroxydecanoyl-[acyl-carrier protein] + NADP(+)  (intracellular)
   Genes: FASN2 [Dgri_GH10962] or FASN1 [Dgri_GH10963] or Dgri_GH20680

28. (3R)-3-Hydroxybutanoyl-[acyl-carrier-protein] hydro-lyase, EC 2.3.1.85, 2.3.1.86, 4.2.1.58, 4.2.1.59, 4.2.1.60, 4.2.1.61
   H2O + trans-Dec-2-enoyl-[acp] ⇌ (3R)-3-Hydroxydecanoyl-[acyl-carrier protein]  (intracellular)
   Genes: FASN2 [Dgri_GH10962] or FASN1 [Dgri_GH10963] or Dgri_GH20680

29. Octanoyl-[acyl-carrier protein]:malonyl-CoA C-acyltransferase(decarboxylating, oxoacyl- and enoyl-reducing and thioester-hydrolysing), EC 1.3.1.10, 2.3.1.85
   H(+) + trans-Oct-2-enoyl-[acp] + NADPH ⇌ NADP(+) + octanoyl-[acyl-carrier protein]  (intracellular)
   Genes: FASN2 [Dgri_GH10962] or FASN1 [Dgri_GH10963] or Dgri_GH20680

30. (3R)-3-Hydroxyoctanoyl-[acyl-carrier-protein]:NADP+ oxidoreductase, EC 1.1.1.100, 2.3.1.85, 2.3.1.86
   H(+) + 3-Oxooctanoyl-[acp] + NADPH ⇌ (3R)-3-Hydroxyoctanoyl-[acyl-carrier protein] + NADP(+)  (intracellular)
   Genes: FASN2 [Dgri_GH10962] or FASN1 [Dgri_GH10963] or Dgri_GH20680

31. (3R)-3-Hydroxybutanoyl-[acyl-carrier-protein] hydro-lyase, EC 2.3.1.85, 2.3.1.86, 4.2.1.58, 4.2.1.59, 4.2.1.61
   H2O + trans-Oct-2-enoyl-[acp] ⇌ (3R)-3-Hydroxyoctanoyl-[acyl-carrier protein]  (intracellular)
   Genes: FASN2 [Dgri_GH10962] or FASN1 [Dgri_GH10963] or Dgri_GH20680

32. (3R)-3-Hydroxyhexanoyl-[acyl-carrier-protein]:NADP+ oxidoreductase, EC 1.1.1.100, 2.3.1.85, 2.3.1.86
   H(+) + 3-Oxohexanoyl-[acp] + NADPH ⇌ (R)-3-Hydroxyhexanoyl-[acp] + NADP(+)  (intracellular)
   Genes: FASN2 [Dgri_GH10962] or FASN1 [Dgri_GH10963] or Dgri_GH20680

33. (3R)-3-Hydroxybutanoyl-[acyl-carrier-protein] hydro-lyase, EC 2.3.1.85, 2.3.1.86, 4.2.1.58, 4.2.1.59
   H2O + trans-Hex-2-enoyl-[acp] ⇌ (R)-3-Hydroxyhexanoyl-[acp]  (intracellular)
   Genes: FASN2 [Dgri_GH10962] or FASN1 [Dgri_GH10963] or Dgri_GH20680

34. Butyryl-[acyl-carrier protein]:malonyl-CoA C-acyltransferase(decarboxylating, oxoacyl- and enoyl-reducing and thioester-hydrolysing), EC 1.3.1.10
   H(+) + But-2-enoyl-[acyl-carrier protein] + NADPH ⇌ Butyryl-[acp] + NADP(+)  (intracellular)
   Genes: FASN2 [Dgri_GH10962] or FASN1 [Dgri_GH10963] or Dgri_GH20680

35. butyryl-[acyl-carrier protein]:malonyl-[acyl-carrier-protein] C-acyltransferase (decarboxylating), EC 2.3.1.179, 2.3.1.180, 2.3.1.41, 2.3.1.85, 2.3.1.86
   CO(2) + 3-Oxohexanoyl-[acp] + holo-[acyl-carrier protein] ⇌ carboxyacetyl-[acyl-carrier protein] + Butyryl-[acp]  (intracellular)
   Genes: LOC6563045 [Dgri_GH18374] or FASN2 [Dgri_GH10962] or FASN1 [Dgri_GH10963] or Dgri_GH20680

36. Butyryl-[acyl-carrier protein]:malonyl-CoA C-acyltransferase(decarboxylating, oxoacyl- and enoyl-reducing), EC 1.3.1.9, 2.3.1.86
   H(+) + NADH(2-) + But-2-enoyl-[acyl-carrier protein] ⇌ Butyryl-[acp] + NAD(+)  (intracellular)
   Genes: FASN2 [Dgri_GH10962] or FASN1 [Dgri_GH10963] or Dgri_GH20680

37. Octanoyl-[acyl-carrier protein]:malonyl-[acyl-carrier-protein] C-acyltransferase (decarboxylating), EC 2.3.1.179, 2.3.1.180, 2.3.1.41, 2.3.1.85, 2.3.1.86
   CO(2) + 3-Oxodecanoyl-[acp] + holo-[acyl-carrier protein] ⇌ carboxyacetyl-[acyl-carrier protein] + octanoyl-[acyl-carrier protein]  (intracellular)
   Genes: LOC6563045 [Dgri_GH18374] or FASN2 [Dgri_GH10962] or FASN1 [Dgri_GH10963] or Dgri_GH20680

38. Acyl-[acyl-carrier-protein]:malonyl-[acyl-carrier-protein] C-acyltransferase (decarboxylating), EC 2.3.1.179, 2.3.1.180, 2.3.1.41, 2.3.1.85, 2.3.1.86
   acetyl-[acyl-carrier protein] + carboxyacetyl-[acyl-carrier protein] ⇌ acetoacetyl-[acyl-carrier protein] + CO(2) + holo-[acyl-carrier protein]  (intracellular)
   Genes: FASN2 [Dgri_GH10962] or FASN1 [Dgri_GH10963] or Dgri_GH20680 or LOC6563045 [Dgri_GH18374]

39. Malonyl-CoA:[acyl-carrier-protein] S-malonyltransferase, EC 2.3.1.0, 2.3.1.39, 2.3.1.85, 2.3.1.86
   CoA + carboxyacetyl-[acyl-carrier protein] ⇌ malonyl-CoA(5-) + holo-[acyl-carrier protein]  (intracellular)
   Genes: beg [Dgri_GH15526] or FASN2 [Dgri_GH10962] or FASN1 [Dgri_GH10963] or Dgri_GH20680

40. acetyl-CoA:[acyl-carrier-protein] S-acetyltransferase, EC 2.3.1.179, 2.3.1.180, 2.3.1.38, 2.3.1.41, 2.3.1.85, 2.3.1.86
   CoA + acetyl-[acyl-carrier protein] ⇌ acetyl-CoA(4-) + holo-[acyl-carrier protein]  (intracellular)
   Genes: FASN2 [Dgri_GH10962] or FASN1 [Dgri_GH10963] or Dgri_GH20680

41. Acetyl-CoA:carbon-dioxide ligase (ADP-forming), EC 6.4.1.2
   H(+) + malonyl-CoA(5-) + ADP + phosphate ⇌ acetyl-CoA(4-) + ATP + bicarbonate  (intracellular)
   Genes: Dgri_GH19996

42. (3R)-3-Hydroxybutanoyl-[acyl-carrier protein]:NADP+ oxidoreductase, EC 1.1.1.100, 2.3.1.85, 2.3.1.86
   H(+) + acetoacetyl-[acyl-carrier protein] + NADPH ⇌ NADP(+) + (3R)-3-Hydroxybutanoyl-[acyl-carrier protein]  (intracellular)
   Genes: FASN2 [Dgri_GH10962] or FASN1 [Dgri_GH10963] or Dgri_GH20680

43. (3R)-3-Hydroxybutanoyl-[acyl-carrier-protein] hydro-lyase, EC 4.2.1.58, 4.2.1.59
   H2O + But-2-enoyl-[acyl-carrier protein] ⇌ (3R)-3-Hydroxybutanoyl-[acyl-carrier protein]  (intracellular)
   Genes: FASN2 [Dgri_GH10962] or FASN1 [Dgri_GH10963] or Dgri_GH20680

44. R07763, EC 1.1.1.100
   H(+) + 3-Oxostearoyl-[acp] + NADPH ⇌ 3-Hydroxyoctadecanoyl-[acp] + NADP(+)  (intracellular)
   Genes: LOC6566583 [Dgri_GH13773] or spidey [Dgri_GH24302]

45. R07764, EC 4.2.1.134
   H2O + (2E)-Octadecenoyl-[acp] ⇌ 3-Hydroxyoctadecanoyl-[acp]  (intracellular)
   Genes: Hacd1 [Dgri_GH13780]

46. Palmitate:CoA ligase (AMP-forming), EC 6.2.1.12, 6.2.1.3
   diphosphate(3-) + AMP + palmitoyl-CoA ⇌ palmitate + CoA + ATP  (intracellular)
   Genes: bgm [Dgri_GH11132] or LOC6557811 [Dgri_GH16966] or Acsl [Dgri_GH20089] or Ppt2 [Dgri_GH13391] or Ppt1 [Dgri_GH24517]